Organism: Pampusana beccarii. Proteins placed by automatic annotation (unreviewed entries).

Member: long-chain-acyl-CoA dehydrogenase (EC 1.3.8.8). Genes: Acadl (ALOBEC_R02144, A0A7L4F946)
  hexanoyl-CoA + oxidized [electron-transfer flavoprotein] + H(+) = (2E)-hexenoyl-CoA + reduced [electron-transfer flavoprotein] [RHEA:43464]
  tetradecanoyl-CoA + oxidized [electron-transfer flavoprotein] + H(+) = (2E)-tetradecenoyl-CoA + reduced [electron-transfer flavoprotein] [RHEA:47316]
  oxidized [electron-transfer flavoprotein] + hexadecanoyl-CoA + H(+) = (2E)-hexadecenoyl-CoA + reduced [electron-transfer flavoprotein] [RHEA:43448]
  dodecanoyl-CoA + oxidized [electron-transfer flavoprotein] + H(+) = (2E)-dodecenoyl-CoA + reduced [electron-transfer flavoprotein] [RHEA:47296]
  decanoyl-CoA + oxidized [electron-transfer flavoprotein] + H(+) = (2E)-decenoyl-CoA + reduced [electron-transfer flavoprotein] [RHEA:48176]
  octanoyl-CoA + oxidized [electron-transfer flavoprotein] + H(+) = (2E)-octenoyl-CoA + reduced [electron-transfer flavoprotein] [RHEA:48180]
  a long-chain 2,3-saturated fatty acyl-CoA + oxidized [electron-transfer flavoprotein] + H(+) = a long-chain (2E)-enoyl-CoA + reduced [electron-transfer flavoprotein] [RHEA:17721]
  oxidized [electron-transfer flavoprotein] + (9Z)-octadecenoyl-CoA + H(+) = (2E,9Z)-octadecadienoyl-CoA + reduced [electron-transfer flavoprotein] [RHEA:47300]
  octadecanoyl-CoA + oxidized [electron-transfer flavoprotein] + H(+) = (2E)-octadecenoyl-CoA + reduced [electron-transfer flavoprotein] [RHEA:47240]
  eicosanoyl-CoA + oxidized [electron-transfer flavoprotein] + H(+) = (2E)-eicosenoyl-CoA + reduced [electron-transfer flavoprotein] [RHEA:47236]
  docosanoyl-CoA + oxidized [electron-transfer flavoprotein] + H(+) = (2E)-docosenoyl-CoA + reduced [electron-transfer flavoprotein] [RHEA:47228]
  (5Z)-tetradecenoyl-CoA + oxidized [electron-transfer flavoprotein] + H(+) = (2E,5Z)-tetradecadienoyl-CoA + reduced [electron-transfer flavoprotein] [RHEA:47448]
  tetracosanoyl-CoA + oxidized [electron-transfer flavoprotein] + H(+) = (2E)-tetracosenoyl-CoA + reduced [electron-transfer flavoprotein] [RHEA:47232]

Pathway: mitochondrial fatty acid beta-oxidation (lipid metabolism) in Pampusana beccarii.
